Pathway: Taurine and hypotaurine metabolism - Ectopseudomonas oleovorans
KEGG pathway ppse00430
Organism: Ectopseudomonas oleovorans (Prokaryotes > Bacteria > other Gammaproteobacteria > Ectopseudomonas)
The steps and any description are KEGG's general ones. This genome's genes are matched to them by orthology.
Class: Metabolism > Metabolism of other amino acids

## Phosphate acetyltransferase-acetate kinase pathway, acetyl-CoA => acetate (module M00579, complete in this genome)
1. Acetyl-CoA <=> Acetyl phosphate. Acetyl-CoA + Orthophosphate <=> CoA + Acetyl phosphate (R00230, EC 2.3.1.8). Catalysed by phosphate acetyltransferase: pta3 (BN5_4098); phosphate acetyltransferase: pta1 (BN5_0892).
2. Acetyl phosphate <=> Acetate. ATP + Acetate <=> ADP + Acetyl phosphate (R00315, EC 2.7.2.1). Catalysed by acetate kinase: ackA1 (BN5_0893), ackA3 (BN5_4099).

## Further reactions
- 2-Oxoglutarate + Taurine => L-Glutamate + Sulfoacetaldehyde. Taurine + 2-Oxoglutarate <=> Sulfoacetaldehyde + L-Glutamate (R01684, EC 2.6.1.55). Catalysed by taurine---2-oxoglutarate transaminase: BN5_0587.
- Sulfoacetaldehyde => 2-Hydroxyethanesulfonate. Sulfoacetaldehyde + NADPH + H+ <=> 2-Hydroxyethanesulfonate + NADP+ (R02600, EC 1.1.1.313). Catalysed by sulfoacetaldehyde reductase: BN5_0584.
- L-Glutamate => 2-Oxoglutarate. L-Glutamate + NAD+ + H2O <=> 2-Oxoglutarate + Ammonia + NADH + H+ (R00243, EC 1.4.1.2). Catalysed by glutamate dehydrogenase: gdhB (BN5_2725).
- Taurine => 5-L-Glutamyl-taurine. (5-L-Glutamyl)-peptide + Taurine <=> Peptide + 5-L-Glutamyl-taurine (R01687, EC 2.3.2.2). Catalysed by gamma-glutamyltranspeptidase / glutathione hydrolase: ggt (BN5_4002).

## Modules complete in this genome
- Phosphate acetyltransferase-acetate kinase pathway, acetyl-CoA => acetate (M00579)
